Organism: Lotus japonicus
Source: MapMan bin assignment (PLAZA 5.0)

Genes assigned to this bin (1):
- Lj5g0003841

MapMan bin: RNA biosynthesis > RNA polymerase II-dependent transcription > transcription co-activation > MEDIATOR complex > middle module > component MED31
Identifier: 15.3.4.4.2.6
Parent bin: RNA biosynthesis > RNA polymerase II-dependent transcription > transcription co-activation > MEDIATOR complex > middle module
